Organism: Buceros rhinoceros silvestris. Proteins placed by automatic annotation (unreviewed entries).

Member: L-serine-phosphatidylethanolamine phosphatidyltransferase (EC 2.7.8.29). Genes: N320_00967 (A0A091HUD8)
  a 1,2-diacyl-sn-glycero-3-phosphoethanolamine + L-serine = a 1,2-diacyl-sn-glycero-3-phospho-L-serine + ethanolamine [RHEA:27606]
  1-octadecanoyl-2-(4Z,7Z,10Z,13Z,16Z,19Z-docosahexaenoyl)-sn-glycero-3-phosphoethanolamine + L-serine = 1-octadecanoyl-2-(4Z,7Z,10Z,13Z,16Z,19Z-docosahexaenoyl)-sn-glycero-3-phosphoserine + ethanolamine [RHEA:41492]
  1-hexadecanoyl-2-(4Z,7Z,10Z,13Z,16Z,19Z-docosahexaenoyl)-sn-glycero-3-phosphoethanolamine + L-serine = 1-hexadecanoyl-2-(4Z,7Z,10Z,13Z,16Z,19Z-docosahexaenoyl)-sn-glycero-3-phosphoserine + ethanolamine [RHEA:41488]
  1-octadecanoyl-2-(5Z,8Z,11Z,14Z)-eicosatetraenoyl-sn-glycero-3-phosphoethanolamine + L-serine = 1-octadecanoyl-2-(5Z,8Z,11Z,14Z)-eicosatetraenoyl-sn-glycero-3-phosphoserine + ethanolamine [RHEA:41500]
  1-(1Z-octadecenyl)-2-(4Z,7Z,10Z,13Z,16Z,19Z-docosahexaenoyl)-sn-glycero-3-phosphoethanolamine + L-serine = 1-(1Z-octadecenyl)-2-(4Z,7Z,10Z,13Z,16Z,19Z-docosahexaenoyl)-sn-glycero-3-phospho-L-serine + ethanolamine [RHEA:41496]
  1-(1Z-octadecenyl)-2-(9Z-octadecenoyl)-sn-glycero-3-phosphoethanolamine + L-serine = 1-(1Z-octadecenyl)-2-(9Z-octadecenoyl)-sn-glycero-3-phospho-L-serine + ethanolamine [RHEA:41600]
  1-octadecanoyl-2-(9Z-octadecenoyl)-sn-glycero-3-phosphoethanolamine + L-serine = 1-octadecanoyl-2-(9Z-octadecenoyl)-sn-glycero-3-phospho-L-serine + ethanolamine [RHEA:40795]
  1-hexadecanoyl-2-(9Z-octadecenoyl)-sn-glycero-3-phosphoethanolamine + L-serine = 1-hexadecanoyl-2-(9Z-octadecenoyl)-sn-glycero-3-phospho-L-serine + ethanolamine [RHEA:41484]
  1-(1Z-octadecenyl)-2-(5Z,8Z,11Z,14Z- eicosatetraenoyl)-sn-glycero-3-phosphoethanolamine + L-serine = 1-(1Z-octadecenyl)-2-(5Z,8Z,11Z,14Z-eicosatetraenoyl)-sn-glycero-3-phospho-L-serine + ethanolamine [RHEA:41604]
Member: L-serine-phosphatidylethanolamine phosphatidyltransferase (EC 2.7.8.29). Genes: N320_11582 (A0A091H939)
  a 1,2-diacyl-sn-glycero-3-phosphoethanolamine + L-serine = a 1,2-diacyl-sn-glycero-3-phospho-L-serine + ethanolamine [RHEA:27606]
  a 1,2-diacyl-sn-glycero-3-phosphocholine + L-serine = a 1,2-diacyl-sn-glycero-3-phospho-L-serine + choline [RHEA:45088]

Pathway: phosphatidylserine biosynthesis (phospholipid metabolism) in Buceros rhinoceros silvestris.
